N(7)-methylguanine-tRNA biosynthesis in Mycoplasmopsis gallopavonis

Class: tRNA modification. Proteins placed by automatic annotation (unreviewed entries).

Member: tRNA (guanine(46)-N(7))-methyltransferase (EC 2.1.1.33). Genes: trmB (NCTC10186_00607, A0A449B022)
  guanosine(46) in tRNA + S-adenosyl-L-methionine = N(7)-methylguanosine(46) in tRNA + S-adenosyl-L-homocysteine [RHEA:42708]
